Organism: Pseudoselenomonas caprae. Proteins placed by automatic annotation (unreviewed entries).

Sub-pathway: cob(II)yrinate a,c-diamide from sirohydrochlorin (anaerobic route)
Step 6 of 10: cobalt-precorrin-5B (C(1))-methyltransferase (EC 2.1.1.195). Genes: cbiD (FZ041_01835, A0A5D6WTF7)
  Co-precorrin-5B + S-adenosyl-L-methionine = Co-precorrin-6A + S-adenosyl-L-homocysteine [RHEA:26285]
Step 10 of 10: cobyrinate a,c-diamide synthase (glutamine-hydrolyzing) (EC 6.3.5.11). Genes: cbiA (FZ041_09645, A0A5D6WHP8)
  cob(II)yrinate + 2 L-glutamine + 2 ATP + 2 H2O = cob(II)yrinate a,c diamide + 2 L-glutamate + 2 ADP + 2 phosphate + 2 H(+) [RHEA:26289]

Sub-pathway: adenosylcobalamin from cob(II)yrinate a,c-diamide
Step 5 of 7: adenosylcobinamide-phosphate guanylyltransferase (EC 2.7.7.62); adenosylcobinamide kinase (EC 2.7.1.156). Genes: cobU (FZ041_09670, A0A5D6WJ14)
  adenosylcob(III)inamide phosphate + GTP + H(+) = adenosylcob(III)inamide-GDP + diphosphate [RHEA:22712]
  adenosylcob(III)inamide + GTP = adenosylcob(III)inamide phosphate + GDP + H(+) [RHEA:15765]
  adenosylcob(III)inamide + ATP = adenosylcob(III)inamide phosphate + ADP + H(+) [RHEA:15769]
Step 7 of 7: adenosylcobinamide-GDP ribazoletransferase (EC 2.7.8.26). Genes: cobS (FZ041_09655, A0A5D6WJ96)
  alpha-ribazole 5'-phosphate + adenosylcob(III)inamide-GDP = adenosylcob(III)alamin 5'-phosphate + GMP + H(+) [RHEA:23560]
  alpha-ribazole + adenosylcob(III)inamide-GDP = adenosylcob(III)alamin + GMP + H(+) [RHEA:16049]

Not placed at a step:
Member: threonine-phosphate decarboxylase (EC 4.1.1.81). Genes: FZ041_09640 (A0A5D6WJH8)
  O-phospho-L-threonine + H(+) = (R)-1-aminopropan-2-yl phosphate + CO2 [RHEA:11492]
Other members. Genes: cobM (FZ041_09695, A0A5D6WHQ8), FZ041_09675 (A0A5D6WJS1), cbiT (FZ041_09700, A0A5D6WKR1), cobQ (FZ041_09665, A0A5D6WLR4), cobJ (FZ041_09685, A0A5D6WLV3), cobI (FZ041_11475, A0A5D6WLV6), cobK (FZ041_09680, A0A5D6WMC4), cobD (FZ041_09660, A0A5D6WNV8), cbiE (FZ041_01840, A0A5D6WRG3)

Pathway: adenosylcobalamin biosynthesis (cofactor biosynthesis) in Pseudoselenomonas caprae.
